AKAP6: predicted functional interactions
Reactome functional interaction network. Organism: Homo sapiens.

- AKAP6 has a predicted functional interaction (classifier score) with CRK (0.90).